# Amino sugar and nucleotide sugar metabolism - Segatella baroniae
KEGG pathway sbao00520
Organism: Segatella baroniae (Prokaryotes > Bacteria > Bacteroidota > Segatella)
The steps and any description are KEGG's general ones. This genome's genes are matched to them by orthology.
Only part of this genome's gene assignments is listed here.
Class: Metabolism > Glycan biosynthesis and metabolism

UDP-Galf biosynthesis, UDP-Glc => UDP-Galf (module M01004, complete in this genome)
1. UDP-glucose <=> UDP-alpha-D-galactose (R00291, EC 5.1.3.2). Catalysed by UDP-glucose 4-epimerase: galE (L6469_03090), galE (L6469_11240), galE (L6469_11365), galE (L6469_11390).
2. UDP-alpha-D-galactose <=> UDP-alpha-D-galactofuranose (R00505, EC 5.4.99.9). Catalysed by UDP-galactopyranose mutase: glf (L6469_05625).

UDP-MurNAc biosynthesis, Fru-6P => UDP-MurNAc (module M00995, partly present)
1. D-Fructose 6-phosphate => D-Glucosamine 6-phosphate. L-Glutamine + D-Fructose 6-phosphate <=> L-Glutamate + D-Glucosamine 6-phosphate (R00768, EC 2.6.1.16). Catalysed by glutamine---fructose-6-phosphate transaminase (isomerizing): glmS (L6469_02150), glmS (L6469_11245), glmS (L6469_11395), glmS (L6469_14505).
2. D-Glucosamine 6-phosphate <=> alpha-D-Glucosamine 1-phosphate. Reaction R02060.
3. alpha-D-Glucosamine 1-phosphate => N-Acetyl-alpha-D-glucosamine 1-phosphate. Reaction R05332.
4. N-Acetyl-alpha-D-glucosamine 1-phosphate => UDP-N-acetyl-alpha-D-glucosamine. Reaction R00416.
5. UDP-N-acetyl-alpha-D-glucosamine => UDP-N-acetyl-3-(1-carboxyvinyl)-D-glucosamine. Phosphoenolpyruvate + UDP-N-acetyl-alpha-D-glucosamine <=> UDP-N-acetyl-3-(1-carboxyvinyl)-D-glucosamine + Orthophosphate (R00660, EC 2.5.1.7). Catalysed by UDP-N-acetylglucosamine 1-carboxyvinyltransferase: murA (L6469_09920).
6. UDP-N-acetyl-3-(1-carboxyvinyl)-D-glucosamine => UDP-N-acetylmuramate. UDP-N-acetylmuramate + NAD+ <=> UDP-N-acetyl-3-(1-carboxyvinyl)-D-glucosamine + NADH + H+ (R03191, EC 1.3.1.98). Catalysed by UDP-N-acetylmuramate dehydrogenase: murB (L6469_05190). Alternatively: UDP-N-acetylmuramate + NADP+ <=> UDP-N-acetyl-3-(1-carboxyvinyl)-D-glucosamine + NADPH + H+ (R03192, EC 1.3.1.98). Catalysed by UDP-N-acetylmuramate dehydrogenase: murB.

Further reactions
  D-Mannose 6-phosphate <=> D-Mannose 1-phosphate (R01818, EC 5.4.2.8). Catalysed by phosphomannomutase: glmM (L6469_00085).
  alpha-D-Galactose => alpha-D-Galactose 1-phosphate. ATP + alpha-D-Galactose <=> ADP + alpha-D-Galactose 1-phosphate (R01092, EC 2.7.1.6). Catalysed by galactokinase: galK (L6469_04975).
  alpha-D-Glucose 6-phosphate <=> beta-D-Fructose 6-phosphate (R02740, EC 5.3.1.9). Catalysed by glucose-6-phosphate isomerase: L6469_06050.
  alpha-D-Glucose 6-phosphate <=> D-Fructose 6-phosphate (R13199, EC 5.3.1.9). Catalysed by glucose-6-phosphate isomerase: L6469_06050.
  D-Glucose 1-phosphate => dTDP-glucose. dTTP + D-Glucose 1-phosphate <=> Diphosphate + dTDP-glucose (R02328, EC 2.7.7.24). Catalysed by glucose-1-phosphate thymidylyltransferase: rfbA (L6469_00805), rfbA (L6469_10965), rfbA (L6469_11275).
  1,4-beta-D-Xylan => D-Xylose. D-Xylose + 1,4-beta-D-Xylan <=> 1,4-beta-D-Xylan + H2O (R01433, EC 3.2.1.37). Catalysed by xylan 1,4-beta-xylosidase: L6469_10445.
  UDP-L-arabinose <=> UDP-L-arabinofuranose (R09009, EC 5.4.99.9). Catalysed by UDP-galactopyranose mutase: glf.
  D-Fructose => D-Fructose 6-phosphate. ATP + D-Fructose <=> ADP + D-Fructose 6-phosphate (R00760, EC 2.7.1.4). Catalysed by fructokinase: L6469_11510.

Modules complete in this genome
  UDP-Galf biosynthesis, UDP-Glc => UDP-Galf (M01004)
  GDP-Man biosynthesis, Fru-6P => GDP-Man (M01000)
